Purine salvage in Heyndrickxia coagulans DSM 1 ATCC 7050

Genome GCF_000832905.1 (Bacilli); 3 of 5 orthologous groups present.

- DeoD, Purine-nucleoside phosphorylase (COG0813; EC 2.4.2.1): BF29_RS08680 (WP_013860540.1, 233 aa)
  (1) a purine D-ribonucleoside + phosphate = a purine nucleobase + alpha-D-ribose 1-phosphate. (2) a purine 2'-deoxy-D-ribonucleoside + phosphate = a purine nucleobase + 2-deoxy-alpha-D-ribose 1-phosphate
- Apt, Adenine/guanine phosphoribosyltransferases (COG0503; EC 2.4.2.7): BF29_RS02820 (WP_017553021.1, 195 aa), BF29_RS04485 (WP_013859780.1, 173 aa), BF29_RS11235 (WP_029141894.1, 279 aa)
  AMP + diphosphate = 5-phospho-alpha-D-ribose 1-diphosphate + adenine
- HptA, Hypoxanthine-guanine phosphoribosyltransferase (COG0634; EC 2.4.2.8): BF29_RS11350 (WP_013858021.1, 182 aa)
  IMP + diphosphate = hypoxanthine + 5-phospho-alpha-D-ribose 1-diphosphate
Not found in this genome: XapA (COG0005), Hpt1 (COG2236)
